Ancylobacter sp. TS-1

Carbohydrate-active enzymes of this genome, by CAZy family (locus or protein name [GenBank protein]).
Taxonomy ID: 1850374
Lineage: cellular organisms; Bacteria; Pseudomonadati; Pseudomonadota; Alphaproteobacteria; Hyphomicrobiales; Xanthobacteraceae; Ancylobacter; unclassified Ancylobacter
Glycoside Hydrolases (GH) in 29 proteins; GlycosylTransferases (GT) in 47 proteins; Carbohydrate Esterases (CE) in 3 proteins; Carbohydrate-Binding Modules (CBM) in 4 proteins

GH1 (1): GBB76_17765 [QFR34806.1]
GH3 (1): GBB76_05025 (NagZ) [QFR32537.1]
GH5 (1): GBB76_17775 [QFR34808.1]
GH8 (1): GBB76_09770 [QFR33397.1]
GH15 (2): GBB76_06550 [QFR32813.1]; GBB76_15585 [QFR34417.1]
GH17 (1): GBB76_04635 [QFR32464.1]
GH17+GT2 (1): GBB76_04645 [QFR32466.1]
GH18 (1): GBB76_06060 [QFR32723.1]
GH19 (1): GBB76_04310 [QFR32400.1]
GH23 (3): GBB76_03555 [QFR32261.1]; GBB76_16820 [QFR34635.1]; GBB76_09695 [QFR33383.1]
GH102 (1): GBB76_12875 [QFR33934.1]
GH103 (5): GBB76_06525 [QFR32808.1]; GBB76_06335 [QFR32774.1]; GBB76_05665 [QFR35033.1]; GBB76_08820 [QFR33226.1]; GBB76_08170 [QFR33106.1]
GH108 (2): GBB76_06580 [QFR32817.1]; GBB76_00620 [QFR31733.1]
GH158 (1): GBB76_16705 [QFR34614.1]
GHnc (1): GBB76_04460 [QFR32429.1]
GT2 (13): GBB76_17955 [QFR34841.1]; GBB76_01610 [QFR31916.1]; GBB76_09760 (BcsA) [QFR33395.1]; GBB76_14715 [QFR34263.1]; GBB76_10305 [QFR33490.1]; GBB76_16550 [QFR34588.1]; GBB76_09575 [QFR33366.1]; GBB76_15975 [QFR34491.1]; GBB76_14790 [QFR34276.1]; GBB76_15895 (MdoH) [QFR34475.1]; GBB76_02350 [QFR32048.1]; GBB76_17950 [QFR34840.1]; GBB76_18545 [QFR34950.1]
GT2+GT2 (1): GBB76_02340 [QFR32046.1]
GT2+GT4 (1): GBB76_01505 [QFR31896.1]
GT4 (12): GBB76_10015 [QFR33440.1]; GBB76_18320 [QFR34910.1]; GBB76_09960 [QFR33431.1]; GBB76_15880 [QFR34472.1]; GBB76_01520 [QFR31899.1]; GBB76_10325 [QFR33494.1]; GBB76_10310 [QFR33491.1]; GBB76_09955 [QFR33430.1]; GBB76_06640 [QFR32829.1]; GBB76_12550 (fragment) [QFR33877.1]; GBB76_05470 [QFR32614.1]; GBB76_12240 [QFR33820.1]
GT4+GT2 (1): GBB76_01510 (fragment) [QFR31897.1]
GT5 (1): GBB76_07505 [QFR32987.1]
GT8 (1): GBB76_06655 [QFR32832.1]
GT19 (1): GBB76_04735 (LpxB) [QFR32484.1]
GT20 (1): GBB76_06555 [QFR35044.1]
GT26 (1): GBB76_06075 [QFR32726.1]
GT28 (1): GBB76_09635 [QFR35089.1]
GT30 (1): GBB76_13820 [QFR34100.1]
GT35 (1): GBB76_07520 (GlgP) [QFR32990.1]
GT51 (5): GBB76_00430 [QFR31696.1]; GBB76_08285 (MtgA) [QFR33129.1]; GBB76_15170 [QFR34345.1]; GBB76_01485 (PbpC) [QFR34979.1]; GBB76_02230 [QFR32026.1]
GT84+GH189+GH94 (1): GBB76_10365 [QFR33497.1]
GT119 (1): GBB76_09640 (FtsW) [QFR33375.1]
GTnc (1): GBB76_18025 [QFR34853.1]
CE4 (2): GBB76_02980 [QFR32162.1]; GBB76_08950 (PuuE) [QFR33252.1]
CE11 (1): GBB76_09590 [QFR33368.1]
CBM2+GH5+CBM2+CBM2 (1): GBB76_12430 (fragment) [QFR33856.1]
CBM48+GH13 (1): GBB76_07515 (GlgB) [QFR32989.1]
CBM48+GH13+GH77 (1): GBB76_07500 (GlgX) [QFR32986.1]
CBM50 (1): GBB76_04975 [QFR32528.1]